Organism: Homo sapiens
Evidence: text mining, prediction, high-throughput screens or automatic expansion of pathway diagrams; not curated as such by hand

Text-mined or predicted regulation:
Transcription factors without a cited paper, each regulates transcription of [this gene product]: CTCF, ETS1, ZNF263 [PAZAR, DoRothEA confidence D]

Target: TRGV3
Identifier: P03979
Protein name: T cell receptor gamma variable 3